Organism: Medicago truncatula
Source: MapMan bin assignment (PLAZA 5.0)

Genes assigned to this bin (5):
Medtr2g087390, Medtr2g087430, Medtr2g087460, Medtr2g087470, Medtr1g105360

MapMan bin: Phytohormone action > abscisic acid > perception and signalling > receptor activities > regulatory phosphatase positive regulator (EAR1)
Identifier: 11.1.2.1.3
Parent bin: Phytohormone action > abscisic acid > perception and signalling > receptor activities
